# Chromatin organisation > nucleosome remodeling > SWR1 chromatin remodeling complex > component SWC6

Organism: Sequoiadendron giganteum
Source: MapMan bin assignment (PLAZA 5.0)

Genes assigned to this bin (1):
- SEGI_31870

Identifier: 12.4.4.3
Parent bin: Chromatin organisation > nucleosome remodeling > SWR1 chromatin remodeling complex
